Isoquinoline alkaloid biosynthesis - Salvia hispanica (chia)
KEGG pathway shis00950
Organism: Salvia hispanica (chia) (Eukaryotes > Plants > Eudicots > Mint family)
The steps and any description are KEGG's general ones. This genome's genes are matched to them by orthology.
Class: Metabolism > Biosynthesis of other secondary metabolites

Isoquinoline alkaloids are tyrosine-derived plant alkaloids with an isoquinoline skeleton. Among them benzylisoquinoline alkaloids form an important group with potent pharmacological activity, including analgesic compounds of morphine and codeine, and anti-infective agents of berberine, palmatine, and magnoflorine. Biosynthesis of isoquinoline alkaloids proceeds via decarboxylation of tyrosine or DOPA to yield dopamine, which together with 4-hydroxyphenylacetaldehyde, an aldehyde derived from tyrosine, is converted to reticuline, an important precursor of various benzylisoquinoline alkaloids.

Reactions
- Dopamine => 3,4-Dihydroxyphenylacetaldehyde. Dopamine + H2O + Oxygen <=> 3,4-Dihydroxyphenylacetaldehyde + Ammonia + Hydrogen peroxide (R04300, EC 1.4.3.21). Catalysed by primary-amine oxidase: 125189149, 125187820, 125188034, 125188259, 125192234.
- L-Tyrosine => 3,4-Dihydroxy-L-phenylalanine. Oxygen + 2 L-Tyrosine <=> 2 3,4-Dihydroxy-L-phenylalanine (R00031, EC 1.10.3.1). Catalysed by polyphenol oxidase: 125191982, 125207045, 125207049, 125208008, 125208524, 125200809, 125200810, 125202666, 125203561, 125203810.
- 3,4-Dihydroxy-L-phenylalanine => Dopamine. 3,4-Dihydroxy-L-phenylalanine <=> Dopamine + CO2 (R02080, EC 4.1.1.28). Catalysed by aromatic-L-amino-acid/L-tryptophan decarboxylase: 125186894, TYRDC (125217952), 125187762, 125193721.
- L-Tyrosine => 3-(4-Hydroxyphenyl)pyruvate. L-Tyrosine + 2-Oxoglutarate <=> 3-(4-Hydroxyphenyl)pyruvate + L-Glutamate (R00734, EC 2.6.1.1, 2.6.1.5). Catalysed by aspartate aminotransferase, chloroplastic: ASP5 (125215801); tyrosine aminotransferase: 125187248, 125187295, 125187371, 125187372, 125187373, 125187852, 125191168, 125191380, TAT7 (125193857), 125207629, 125197065; aspartate aminotransferase, cytoplasmic: 125188572, 125197212; aspartate aminotransferase, mitochondrial: ASP1 (125196041); bifunctional aspartate aminotransferase and glutamate/aspartate-prephenate aminotransferase: AAT (125213417).
- L-Tyrosine => Tyramine. L-Tyrosine <=> Tyramine + CO2 (R00736, EC 4.1.1.28). Catalysed by aromatic-L-amino-acid/L-tryptophan decarboxylase: 125186894, TYRDC, 125187762, 125193721.
